L-isoleucine biosynthesis in Hassallia byssoidea VB512170

Class: Amino-acid biosynthesis. Proteins placed by automatic annotation (unreviewed entries).

Sub-pathway: 2-oxobutanoate from pyruvate
Step 1 of 3: (R)-citramalate synthase (EC 2.3.3.21). Genes: cimA (PI95_008670, A0A846H7I2)
  pyruvate + acetyl-CoA + H2O = (3R)-citramalate + CoA + H(+) [RHEA:19045]

Sub-pathway: L-isoleucine from 2-oxobutanoate
Step 1 of 4: acetolactate synthase (EC 2.2.1.6). Genes: ilvB (PI95_012070, A0A846H9Y8), ilvN (PI95_033495, A0A846HMP2)
  2 pyruvate + H(+) = (2S)-2-acetolactate + CO2 [RHEA:25249]
Step 2 of 4: ketol-acid reductoisomerase (NADP(+)) (EC 1.1.1.86); ketol-acid reductoisomerase [NAD(P)(+)] (EC 1.1.1.383). Genes: ilvC (PI95_001385, A0A846GZG9)
  (2R)-2,3-dihydroxy-3-methylbutanoate + NADP(+) = (2S)-2-acetolactate + NADPH + H(+) [RHEA:22068]
  (2R,3R)-2,3-dihydroxy-3-methylpentanoate + NADP(+) = (S)-2-ethyl-2-hydroxy-3-oxobutanoate + NADPH + H(+) [RHEA:13493]
Step 3 of 4: dihydroxy-acid dehydratase (EC 4.2.1.9). Genes: ilvD (PI95_029380, A0A846HGQ7)
  (2R,3R)-2,3-dihydroxy-3-methylpentanoate = (S)-3-methyl-2-oxopentanoate + H2O [RHEA:27694]
  (2R)-2,3-dihydroxy-3-methylbutanoate = 3-methyl-2-oxobutanoate + H2O [RHEA:24809]
Step 4 of 4: branched-chain-amino-acid transaminase (EC 2.6.1.42). Genes: ilvE (PI95_023855, A0A846HFE2)
  L-valine + 2-oxoglutarate = 3-methyl-2-oxobutanoate + L-glutamate [RHEA:24813]
  L-isoleucine + 2-oxoglutarate = (S)-3-methyl-2-oxopentanoate + L-glutamate [RHEA:24801]
  L-leucine + 2-oxoglutarate = 4-methyl-2-oxopentanoate + L-glutamate [RHEA:18321]
